# Protein biosynthesis > translation elongation > eEF5 poly-P/G elongation factor activity > regulatory eEF5 hypusination > deoxyhypusine synthase

Organism: Zea mays
Source: MapMan bin assignment (MapMan store resource 537)

Genes assigned to this bin (1):
- LOC100282705 (deoxyhypusine synthase 1)

Identifier: 17.4.3.2.1
Parent bin: Protein biosynthesis > translation elongation > eEF5 poly-P/G elongation factor activity > regulatory eEF5 hypusination
